# Cell cycle organisation > mitosis and meiosis > metaphase to anaphase transition > Anaphase-Promoting Complex/Cyclosome (APC/C)-dependent ubiquitination > APC/C E3 ubiquitin protein ligase complex > platform subcomplex

Organism: Utricularia gibba
Source: MapMan bin assignment (PLAZA 5.0)

Cell cycle organisation > mitosis and meiosis > metaphase to anaphase transition > Anaphase-Promoting Complex/Cyclosome (APC/C)-dependent ubiquitination > APC/C E3 ubiquitin protein ligase complex > platform subcomplex > component APC1 (1):
- unitig_60.g25675

Cell cycle organisation > mitosis and meiosis > metaphase to anaphase transition > Anaphase-Promoting Complex/Cyclosome (APC/C)-dependent ubiquitination > APC/C E3 ubiquitin protein ligase complex > platform subcomplex > component APC4 (2):
- unitig_8.g3351
- unitig_8.g3352

Cell cycle organisation > mitosis and meiosis > metaphase to anaphase transition > Anaphase-Promoting Complex/Cyclosome (APC/C)-dependent ubiquitination > APC/C E3 ubiquitin protein ligase complex > platform subcomplex > component APC5 (1):
- unitig_37.g12587

Identifier: 13.3.3.1.1.1
Parent bin: Cell cycle organisation > mitosis and meiosis > metaphase to anaphase transition > Anaphase-Promoting Complex/Cyclosome (APC/C)-dependent ubiquitination > APC/C E3 ubiquitin protein ligase complex
Child terms with annotated genes: Cell cycle organisation > mitosis and meiosis > metaphase to anaphase transition > Anaphase-Promoting Complex/Cyclosome (APC/C)-dependent ubiquitination > APC/C E3 ubiquitin protein ligase complex > platform subcomplex > component APC1 (1); Cell cycle organisation > mitosis and meiosis > metaphase to anaphase transition > Anaphase-Promoting Complex/Cyclosome (APC/C)-dependent ubiquitination > APC/C E3 ubiquitin protein ligase complex > platform subcomplex > component APC4 (2); Cell cycle organisation > mitosis and meiosis > metaphase to anaphase transition > Anaphase-Promoting Complex/Cyclosome (APC/C)-dependent ubiquitination > APC/C E3 ubiquitin protein ligase complex > platform subcomplex > component APC5 (1)
